A KEGG organism pathway
Organism: Treponema denticola (Prokaryotes > Bacteria > Spirochaetota > Treponema)
The steps and any description are KEGG's general ones. This genome's genes are matched to them by orthology.

## Genes
- rpoB (TDE_2421): DNA-directed RNA polymerase, beta subunit [K03043; EC 2.7.7.6]
- TDE_2420: DNA-directed RNA polymerase, beta' subunit, putative [K03046; EC 2.7.7.6]
- rpoA (TDE_0791): DNA-directed RNA polymerase, alpha subunit [K03040; EC 2.7.7.6]
- TDE_0056: DNA-directed RNA polymerase, omega subunit, putative [K03060; EC 2.7.7.6]

This pathway is RNA polymerase - Treponema denticola.
KEGG pathway tde03020
Class: Genetic Information Processing > Transcription
